Pathway: Benzoate degradation - Acidithiobacillus ferridurans
KEGG pathway afj00362
Organism: Acidithiobacillus ferridurans (Prokaryotes > Bacteria > other Pseudomonadota > Acidithiobacillus)
The steps and any description are KEGG's general ones. This genome's genes are matched to them by orthology.
Class: Metabolism > Xenobiotics biodegradation and metabolism

[Reactions]
* Cyclohexane-1-carboxylate => trans-4-Hydroxycyclohexanecarboxylate. Cyclohexane-1-carboxylate + 2 Reduced ferredoxin + Oxygen + 2 H+ <=> trans-4-Hydroxycyclohexanecarboxylate + 2 Oxidized ferredoxin + H2O (R13327, EC 1.14.15.40). Catalysed by 3-phenylpropionate/trans-cinnamate dioxygenase ferredoxin reductase component: AFERRID_21020; ferredoxin, 2Fe-2S: AFERRID_19180, AFERRID_23590.
* Catechol => 2-Hydroxymuconate semialdehyde. Catechol + Oxygen <=> 2-Hydroxymuconate semialdehyde (R00816, EC 1.13.11.2). Catalysed by catechol 2,3-dioxygenase: AFERRID_22090.
* 2-Carboxy-2,5-dihydro-5-oxofuran-2-acetate <=> 2-Oxo-2,3-dihydrofuran-5-acetate. 2-Carboxy-2,5-dihydro-5-oxofuran-2-acetate <=> 2-Oxo-2,3-dihydrofuran-5-acetate + CO2 (R03470, EC 4.1.1.44). Catalysed by 4-carboxymuconolactone decarboxylase: AFERRID_06010, AFERRID_27290.
* 3-Sulfocatechol => 2-Hydroxymuconate. 3-Sulfocatechol + Oxygen + H2O <=> 2-Hydroxymuconate + Sulfite (R07795, EC 1.13.11.2). Catalysed by catechol 2,3-dioxygenase: AFERRID_22090.
